sphingolipid metabolic pathway
Mus musculus, Rat Genome Database Pathway Ontology annotations

Those metabolic reactions involved in the synthesis, utilization and/or degradation of sphingolipids - important components of animal and plant membranes. They contain a long chain amino alcohol and a ceramide core. Ceramides are also the precursors of glycolipids, also referred to as glycosphingolipids, which have attached sugar(s).

Identifier: PW:0000197
Parent terms: is a lipid metabolic pathway
Child terms with annotated genes: glycosphingolipid metabolic pathway (43)
Evidence codes: IEA electronic annotation; ISO sequence orthology

Genes annotated directly: IEA from KEGG; ISO from SMPDB (23):
Kdsr, Sgms1, Ugt8a, Cerk, Acer3, Gal3st1, Gba1, Arsa, Sgpp2, Galc, B4galt6, Enpp7, Sgpl1, Sptlc2, Degs2, Neu3, Plpp1, Ugcg, Gla, Sphk2, Glb1, Sptlc1, Acer1

Genes annotated directly: IEA from KEGG (18):
- Neu1 (neuraminidase 1)
- Degs1l (delta 4-desaturase, sphingolipid 1 like)
- Sphk1 (sphingosine kinase 1)
- Asah1 (N-acylsphingosine amidohydrolase 1)
- Sptlc3 (serine palmitoyltransferase, long chain base subunit 3)
- Sgpp1 (sphingosine-1-phosphate phosphatase 1)
- Plpp2 (phospholipid phosphatase 2)
- Smpd2 (sphingomyelin phosphodiesterase 2, neutral)
- Smpd4 (sphingomyelin phosphodiesterase 4)
- Smpd3 (sphingomyelin phosphodiesterase 3, neutral)
- Smpd1 (sphingomyelin phosphodiesterase 1, acid lysosomal)
- Acer2 (alkaline ceramidase 2)
- Neu2 (neuraminidase 2)
- Neu4 (sialidase 4)
- Degs1 (delta 4-desaturase, sphingolipid 1)
- Plpp3 (phospholipid phosphatase 3)
- Asah2 (N-acylsphingosine amidohydrolase 2)
- Sgms2 (sphingomyelin synthase 2)

Further genes annotated to more specific terms (41):
A4galt, Abo, B3galnt1, B3galt1, B3galt2, B3galt4, B3galt5, B3gnt2, B3gnt3, B3gnt4, B3gnt5, B4galnt1, B4galt1, B4galt2, B4galt3, B4galt4, B4gat1, Fut1, Fut2, Fut2b, Fut4, Fut7, Fut9, Gbgt1, Gcnt2,
Ggta1, Hexa, Hexb, Naga, Slc33a1, St3gal1, St3gal2, St3gal3, St3gal4, St3gal5, St3gal6, St6galnac3, St6galnac4, St6galnac5, St6galnac6, St8sia5
